# D-Amino acid metabolism - Stomoxys calcitrans (stable fly)
KEGG pathway scac00470
Organism: Stomoxys calcitrans (stable fly) (Eukaryotes > Animals > Insects > Diptera)
Projected from a reference pathway through KEGG orthologs, so not all of it need apply to this organism.
Only part of this genome's gene assignments is listed here.
Class: Metabolism > Metabolism of other amino acids

[Reactions]
cis-4-Hydroxy-D-proline => 1-Pyrroline-4-hydroxy-2-carboxylate. cis-4-Hydroxy-D-proline + Oxygen <=> 1-Pyrroline-4-hydroxy-2-carboxylate + Hydrogen peroxide (R04221, EC 1.4.3.3). Catalysed by D-amino-acid oxidase: Daao2 (106095146).
D-Ornithine => 5-Amino-2-oxopentanoic acid. D-Ornithine + H2O + Oxygen <=> 5-Amino-2-oxopentanoic acid + Ammonia + Hydrogen peroxide (R02457, EC 1.4.3.3). Catalysed by D-amino-acid oxidase: Daao2.
D-Arginine => 5-Guanidino-2-oxopentanoate. D-Arginine + H2O + Oxygen <=> 5-Guanidino-2-oxopentanoate + Ammonia + Hydrogen peroxide (R02923, EC 1.4.3.3). Catalysed by D-amino-acid oxidase: Daao2.
D-Aspartate => Oxaloacetate. D-Aspartate + H2O + Oxygen <=> Oxaloacetate + Ammonia + Hydrogen peroxide (R00359, EC 1.4.3.1). Catalysed by D-aspartate oxidase: Daao1 (106080678).
D-Glutamine => D-Glutamate. D-Glutamine + H2O <=> D-Glutamate + Ammonia (R01579, EC 3.5.1.2). Catalysed by glutaminase: GLS (106085188).
D-Proline => 1-Pyrroline-2-carboxylate. D-Proline + Oxygen <=> 1-Pyrroline-2-carboxylate + Hydrogen peroxide (R02894, EC 1.4.3.3). Catalysed by D-amino-acid oxidase: Daao2.
